# Ribosome - Clostridium caseinilyticum
KEGG pathway ccak03010
Organism: Clostridium caseinilyticum (Prokaryotes > Bacteria > Clostridia > Clostridium)
Projected from a reference pathway through KEGG orthologs, so not all of it need apply to this organism.
Only part of this genome's gene assignments is listed here.
Class: Genetic Information Processing > Translation

Genes:
- rplJ (ACFLKC_16855): large subunit ribosomal protein L10 [K02864]
- rplK (ACFLKC_16865): large subunit ribosomal protein L11 [K02867]
- rplN (ACFLKC_16755): large subunit ribosomal protein L14 [K02874]
- rplO (ACFLKC_16710): large subunit ribosomal protein L15 [K02876]
- rplP (ACFLKC_16770): large subunit ribosomal protein L16 [K02878]
- rplR (ACFLKC_16725): large subunit ribosomal protein L18 [K02881]
- rplT (ACFLKC_14795): large subunit ribosomal protein L20 [K02887]
- rplU (ACFLKC_13595): large subunit ribosomal protein L21 [K02888]
- rplV (ACFLKC_16780): large subunit ribosomal protein L22 [K02890]
- rplW (ACFLKC_16795): large subunit ribosomal protein L23 [K02892]
- rplX (ACFLKC_16750): large subunit ribosomal protein L24 [K02895]
- rpmA (ACFLKC_13585): large subunit ribosomal protein L27 [K02899]
- rpmB (ACFLKC_11230): large subunit ribosomal protein L28 [K02902]
- rpmC (ACFLKC_16765): large subunit ribosomal protein L29 [K02904]
- rplC (ACFLKC_16805): large subunit ribosomal protein L3 [K02906]
- rpmD (ACFLKC_16715): large subunit ribosomal protein L30 [K02907]
- rpmE (ACFLKC_00475): large subunit ribosomal protein L31 [K02909]
- rpmG (ACFLKC_16880): large subunit ribosomal protein L33 [K02913]
- rpmH (ACFLKC_17800): large subunit ribosomal protein L34 [K02914]
- rpmJ (ACFLKC_16680): large subunit ribosomal protein L36 [K02919]
- rplE (ACFLKC_16745): large subunit ribosomal protein L5 [K02931]
- rplL (ACFLKC_16850): large subunit ribosomal protein L7/L12 [K02935]
- rplI (ACFLKC_17670): large subunit ribosomal protein L9 [K02939]
- rpsL (ACFLKC_16830): small subunit ribosomal protein S12 [K02950]
- rpsM (ACFLKC_16675): small subunit ribosomal protein S13 [K02952]
- rpsP (ACFLKC_11005): small subunit ribosomal protein S16 [K02959]
- rpsQ (ACFLKC_16760): small subunit ribosomal protein S17 [K02961]
- rpsR (ACFLKC_17690): small subunit ribosomal protein S18 [K02963]
- rpsS (ACFLKC_16785): small subunit ribosomal protein S19 [K02965]
- rpsB (ACFLKC_10940): small subunit ribosomal protein S2 [K02967]
- rpsU (ACFLKC_13420): small subunit ribosomal protein S21 [K02970]
- rpsC (ACFLKC_16775): small subunit ribosomal protein S3 [K02982]
- rpsD (ACFLKC_16415): small subunit ribosomal protein S4 [K02986]
- rpsD (ACFLKC_16665): small subunit ribosomal protein S4 [K02986]
- rpsE (ACFLKC_16720): small subunit ribosomal protein S5 [K02988]
- rpsF (ACFLKC_17700): small subunit ribosomal protein S6 [K02990]
- rpsG (ACFLKC_16825): small subunit ribosomal protein S7 [K02992]
- rpsH (ACFLKC_16735): small subunit ribosomal protein S8 [K02994]
- rpsI (ACFLKC_16625): small subunit ribosomal protein S9 [K02996]
